A KEGG organism pathway
Organism: Bombus vancouverensis nearcticus (Eukaryotes > Animals > Insects > Hymenoptera)
Genes are placed on KEGG's reference pathway by orthology. The organism may not use every step.

## Reaction sequence 1 (genes listed for only part of it)
(1) L-Tryptophan => 5-Hydroxy-L-tryptophan. Tetrahydrobiopterin + L-Tryptophan + Oxygen <=> 5-Hydroxy-L-tryptophan + Dihydrobiopterin + H2O (R01814, EC 1.14.16.4). Catalysed by tryptophan 5-monooxygenase: Trhn (117153441).
(2) 5-Hydroxy-L-tryptophan => Serotonin. 5-Hydroxy-L-tryptophan <=> Serotonin + CO2 (R02701, EC 4.1.1.28). Catalysed by aromatic-L-amino-acid/L-tryptophan decarboxylase: Ddc (117163449), 117163592.
(3) Serotonin => N-Acetylserotonin. Reaction R02911. No gene is listed for this step.
(4) N-Acetylserotonin => Melatonin. Reaction R03130. No gene is listed for this step.

## Further reactions
L-Tryptophan => L-Formylkynurenine. L-Tryptophan + Oxygen <=> L-Formylkynurenine (R00678, EC 1.13.11.11). Catalysed by tryptophan 2,3-dioxygenase: vermilion (117155659).
L-Formylkynurenine => L-Kynurenine. L-Formylkynurenine + H2O <=> Formate + L-Kynurenine (R01959, EC 3.5.1.9). Catalysed by arylformamidase: KFase (117163748).
L-Kynurenine => 3-Hydroxy-L-kynurenine. L-Kynurenine + Oxygen + NADPH + H+ <=> 3-Hydroxy-L-kynurenine + NADP+ + H2O (R01960, EC 1.14.13.9). Catalysed by kynurenine 3-monooxygenase: cn (117162702).
L-Tryptophan => Tryptamine. L-Tryptophan <=> Tryptamine + CO2 (R00685, EC 4.1.1.105, 4.1.1.28). Catalysed by aromatic-L-amino-acid/L-tryptophan decarboxylase: Ddc, 117163592.
3-Hydroxyanthranilate => Cinnavalininate. 2 3-Hydroxyanthranilate + 4 Oxygen <=> Cinnavalininate + 2 Superoxide + 2 Hydrogen peroxide + 2 H+ (R02670, EC 1.11.1.6). Catalysed by catalase: Cat (117166561).
Indole-3-acetaldehyde => Indole-3-acetate. Indole-3-acetaldehyde + NAD+ + H2O <=> Indole-3-acetate + NADH + H+ (R02678, EC 1.2.1.3). Catalysed by aldehyde dehydrogenase (NAD+): 117161329, Aldh (117161878); aldehyde dehydrogenase family 7 member A1: Aldh7A1 (117163584).
Formylanthranilate => Anthranilate. Formylanthranilate + H2O <=> Formate + Anthranilate (R00988, EC 3.5.1.9). Catalysed by arylformamidase: KFase.
L-Kynurenine => 4-(2-Aminophenyl)-2,4-dioxobutanoate. L-Kynurenine + 2-Oxoglutarate <=> 4-(2-Aminophenyl)-2,4-dioxobutanoate + L-Glutamate (R01956, EC 2.6.1.7). Catalysed by kynurenine---oxoglutarate transaminase / cysteine-S-conjugate beta-lyase / glutamine---phenylpyruvate transaminase: Kyat (117164061); kynurenine/2-aminoadipate aminotransferase: 117156189, 117158232.
3-Hydroxy-L-kynurenine => 4-(2-Amino-3-hydroxyphenyl)-2,4-dioxobutanoate. 3-Hydroxy-L-kynurenine + 2-Oxoglutarate <=> 4-(2-Amino-3-hydroxyphenyl)-2,4-dioxobutanoate + L-Glutamate (R04171, EC 2.6.1.7). Catalysed by kynurenine---oxoglutarate transaminase / cysteine-S-conjugate beta-lyase / glutamine---phenylpyruvate transaminase: Kyat; kynurenine/2-aminoadipate aminotransferase: 117156189, 117158232.
3-Hydroxykynurenamine => 4,8-Dihydroxyquinoline. 3-Hydroxykynurenamine + Oxygen <=> 4,8-Dihydroxyquinoline + Ammonia + Hydrogen peroxide (R04907, EC 1.4.3.4). Catalysed by monoamine oxidase: 117163477.
2-Oxoadipate => Glutaryl-CoA. 2-Oxoadipate + CoA + NAD+ <=> Glutaryl-CoA + CO2 + NADH + H+ (R01933, EC 1.2.1.-). Catalysed by dihydrolipoyl dehydrogenase: 117156978; 2-oxoglutarate dehydrogenase E2 component (dihydrolipoamide succinyltransferase): 117156221; 2-oxoadipate dehydrogenase E1 component: 117161398.
Glutaryl-CoA => Crotonoyl-CoA. Glutaryl-CoA + Electron-transferring flavoprotein <=> Crotonoyl-CoA + Reduced electron-transferring flavoprotein + CO2 (R02488, EC 1.3.8.6). Catalysed by glutaryl-CoA dehydrogenase: 117161428.
Crotonoyl-CoA => (S)-3-Hydroxybutanoyl-CoA. (S)-3-Hydroxybutanoyl-CoA <=> Crotonoyl-CoA + H2O (R03026, EC 4.2.1.17). Catalysed by enoyl-CoA hydratase: Echs1 (117154398); enoyl-CoA hydratase / long-chain 3-hydroxyacyl-CoA dehydrogenase: Mtpalpha (117156743).
Acetoacetyl-CoA => Acetyl-CoA. 2 Acetyl-CoA <=> CoA + Acetoacetyl-CoA (R00238, EC 2.3.1.9). Catalysed by acetyl-CoA C-acetyltransferase: Acat1 (117155215), Acat2 (117157598).
5-Hydroxy-N-formylkynurenine => 5-Hydroxykynurenine. 5-Hydroxy-N-formylkynurenine + H2O <=> 5-Hydroxykynurenine + Formate (R04911, EC 3.5.1.9). Catalysed by arylformamidase: KFase.
5-Hydroxykynurenine => 5-Hydroxykynurenamine. 5-Hydroxykynurenamine + CO2 <=> 5-Hydroxykynurenine (R04909, EC 4.1.1.28). Catalysed by aromatic-L-amino-acid/L-tryptophan decarboxylase: Ddc, 117163592.
5-Hydroxykynurenamine => 4,6-Dihydroxyquinoline. 5-Hydroxykynurenamine + H2O + Oxygen <=> 4,6-Dihydroxyquinoline + Ammonia + Hydrogen peroxide + H2O (R04908, EC 1.4.3.4). Catalysed by monoamine oxidase: 117163477.
Serotonin => 5-Hydroxyindoleacetaldehyde. Serotonin + H2O + Oxygen <=> 5-Hydroxyindoleacetaldehyde + Ammonia + Hydrogen peroxide (R02908, EC 1.4.3.4). Catalysed by monoamine oxidase: 117163477.
5-Hydroxyindoleacetaldehyde => 5-Hydroxyindoleacetate. 5-Hydroxyindoleacetaldehyde + NAD+ + H2O <=> 5-Hydroxyindoleacetate + H+ + NADH (R04903, EC 1.2.1.3). Catalysed by aldehyde dehydrogenase (NAD+): 117161329, Aldh; aldehyde dehydrogenase family 7 member A1: Aldh7A1.
Tryptamine => Indole-3-acetaldehyde. Tryptamine + H2O + Oxygen <=> Indole-3-acetaldehyde + Ammonia + Hydrogen peroxide (R02173, EC 1.4.3.4). Catalysed by monoamine oxidase: 117163477.

This pathway is Tryptophan metabolism - Bombus vancouverensis nearcticus.
KEGG pathway bvan00380
Class: Metabolism > Amino acid metabolism
